# Bacterial secretion system - Cutibacterium granulosum
KEGG pathway cgrn03070
Organism: Cutibacterium granulosum (Prokaryotes > Bacteria > Actinomycetota > Cutibacterium)
Projected from a reference pathway through KEGG orthologs, so not all of it need apply to this organism.
Class: Environmental Information Processing > Membrane transport

[Genes]
* secDF_2 (4412665_01346): preprotein translocase subunit SecD [K03072]
* secDF_1 (4412665_01345): preprotein translocase subunit SecF [K03074]
* 4412665_01741: preprotein translocase subunit SecG [K03075]
* secY (4412665_00018): preprotein translocase subunit SecY [K03076]
* 4412665_01347: preprotein translocase subunit YajC [K03210]
* yidC (4412665_00418): Oxa1Ec [K03217]
* secA (4412665_01462): preprotein translocase subunit SecA [K03070; EC 7.4.2.8]
* ftsY (4412665_01560): Cell division protein FtsY homolog [K03110]
* ffh (4412665_01558): p48 [K03106; EC 3.6.5.4]
* tatAd (4412665_01500): Sec-independent protein translocase protein TatAd [K03116]
* 4412665_00943: sec-independent translocase [K03117]
* tatC2 (4412665_01499): Sec-independent protein translocase protein TatCy [K03118]
